C5-Branched dibasic acid metabolism - Nitrosotalea devaniterrae
KEGG pathway ndv00660
Organism: Nitrosotalea devaniterrae (Prokaryotes > Archaea > Nitrososphaerota > Nitrosotalea)
Genes are placed on KEGG's reference pathway by orthology. The organism may not use every step.
Class: Metabolism > Carbohydrate metabolism

Isoleucine biosynthesis, pyruvate => 2-oxobutanoate (module M00535, partly present):
1. Pyruvate => (R)-2-Methylmalate. Reaction R07399. No gene is listed for this step.
2. (R)-2-Methylmalate <=> 2-Methylmaleate. (R)-2-Methylmalate <=> 2-Methylmaleate + H2O (R03896, EC 4.2.1.35). Catalysed by 3-isopropylmalate/(R)-2-methylmalate dehydratase large subunit: leuC (NDEV_0376), leuC (NDEV_0378); 3-isopropylmalate/(R)-2-methylmalate dehydratase small subunit: leuD (NDEV_0377), leuD (NDEV_0379).
3. 2-Methylmaleate <=> D-erythro-3-Methylmalate. 2-Methylmaleate + H2O <=> D-erythro-3-Methylmalate (R03898, EC 4.2.1.35). Catalysed by 3-isopropylmalate/(R)-2-methylmalate dehydratase large subunit: leuC; 3-isopropylmalate/(R)-2-methylmalate dehydratase small subunit: leuD.
4. D-erythro-3-Methylmalate <=> 2-Oxobutanoate. 2-Oxobutanoate + CO2 + NADH + H+ <=> D-erythro-3-Methylmalate + NAD+ (R00994, EC 1.1.1.85). Catalysed by 3-isopropylmalate dehydrogenase: leuB (NDEV_1174).

Further reactions:
- Pyruvate => (S)-2-Acetolactate. (S)-2-Acetolactate + CO2 <=> 2 Pyruvate (R00226, EC 2.2.1.6). Catalysed by acetolactate synthase I/II/III large subunit: ilvB (NDEV_1171); acetolactate synthase I/III small subunit: ilvH (NDEV_1172).
- (S)-2-Acetolactate => (R)-Acetoin. (S)-2-Acetolactate <=> (R)-Acetoin + CO2 (R02948, EC 4.1.1.5). Catalysed by acetolactate decarboxylase: alsD (NDEV_1077).
- Itaconate <=> Itaconyl-CoA. ATP + Itaconate + CoA <=> ADP + Orthophosphate + Itaconyl-CoA (R02404, EC 6.2.1.5). Catalysed by succinyl-CoA synthetase alpha subunit: sucD (NDEV_0829); succinyl-CoA synthetase beta subunit: sucC (NDEV_0830).
